polyisoprenoid biosynthesis

Organism: Spirodela polyrhiza
Source: SpirodelaCyc enzyme list, placed on PMN pathways by enzyme name (computationally predicted pathway/genome database)

Identifier: PWYQT-4449
Pathway class: Cofactor, Carrier, and Vitamin Biosynthesis
Linked pathways: geranyl diphosphate -> geranyl diphosphate biosynthesis; all-trans-nonaprenyl diphosphate -> plastoquinol-9 biosynthesis I

Summary (from the reference record of this pathway):
General Information: Polyisoprenoid alcohols, such as polyisoprenols, are ubiquitous (even though they can be minor components) in membranes of most living organisms from bacteria, plants and mammals. They are hydrophobic linear polymers, consisting of up to twenty isoprene residues or a hundred carbon atoms (or many more in plants especially), linked head-to-tail, with a hydroxy group at one end (α-residue) and a hydrogen atom at the other (ω-end). In, polyprenols the α-residue has a double bond, which distinguishes them from the a dolichols (or dihydropolyprenols) where the double bond in the α-residue is hydroxylated. Polyisoprenoid alcohols are further differentiated by the geometrical configuration of the double bonds into three subgroups: (i) ω-di-trans-poly-cis-α, ω-tri-trans-poly-cis-α (rubber) (both subgroups are represented by the a cis,trans-polyisoprenyl diphosphate branch of this pathway), and ω-all-trans-α (an all-trans-polyisoprenyl diphosphate branch). For many years, it was assumed that polyprenols were only present in bacteria and plants, especially photosynthetic tissues, whereas dolichols were found in mammals or yeasts, but it is now known that dolichols can also occur at low levels in bacteria and plants and polyprenols in animal cells. Within a given species, components of one chain-length may predominate, but other homologues are usually present. The chain length of the main polyisoprenoid alcohols varies from 11 isoprene units in eubacteria, to 16 or 17 in Drosophila, 15 and 16 in yeasts, 19 in hamsters and 20 in pigs and humans. In plants, the range is from 8 to 22 units, but some species of plant have an additional class of polyprenols with up to 5000 units (rubbers [PMID 10803889]). In tissues, polyisoprenoid alcohols can be present in the free form, esterified with acetate or fatty acids, phosphorylated or monoglycosylated phosphorylated (various forms), depending on species and tissue. In Arabidopsis and many other higher plants, one of the most common trans-polyisoprenol is all-trans-nonaprenyl diphosphate, which contains nine isoprene units and is essential in the biosynthesis of plant quinones, such as ubiquinone-9 (UQ-9) and plastoquinone-9 (PQ-9) [PMID 12437513]. Plastoquinone and ubiquinone are known to be major prenylquinones in plants. Plastoquinone is essential for photosynthetic electron transfer in the chloroplast and ubiquinone is essential for respiratory electron transfer in the mitochondrion. Both quinones have the isoprenylated tail in the quinone structure moiety and the length of the prenyl side chain differs between species. Most plants possess nine or 10 units of the isoprenoid side chain of plastoquinone and ubiquinone: Arabidopsis contains PQ-9 and UQ-9. Two polyprenyl diphosphate synthases catalyzing this reaction have been identified in Arabidopsis (SPS1 and SPS2). SPS1 was shown to catalyze the formation of a range of polyprenyl diphosphate products when incubated in the presence of isopentenyl diphosphate and (2E,6E)-farnesyl diphosphate or geranylgeranyl diphosphate [PMID 15653808].

Steps:
1. geranyl diphosphate + 3-methylbut-3-en-1-yl diphosphate => (2E,6E)-farnesyl diphosphate + diphosphate (EC 2.5.1.10; FPPSYN-RXN)
   enzyme: farnesyl diphosphate synthase, encoded by SPIPO5G0021100
2. (2E,6E)-farnesyl diphosphate + 3-methylbut-3-en-1-yl diphosphate => 2-cis,6-trans,10-trans-geranylgeranyl diphosphate + diphosphate (EC 2.5.1; RXN0-5180)
   no enzyme is linked to this step in the database
3. a di-trans, poly-cis-polyisoprenyl diphosphate + 3-methylbut-3-en-1-yl diphosphate => diphosphate + a di-trans, poly-cis-polyisoprenyl diphosphate (EC 2.5.1; UPPSYN-RXN)
   no enzyme is linked to this step in the database
   follows step 1
4. an all-trans-polyisoprenyl diphosphate + 3-methylbut-3-en-1-yl diphosphate => an all-trans-polyisoprenyl diphosphate + diphosphate (EC 2.5.1; OPPSYN-RXN)
   no enzyme is linked to this step in the database
   follows step 1

Genes (1): SPIPO5G0021100
